Pathway: Biosynthesis of unsaturated fatty acids - Kaistella faecalis
KEGG pathway cfae01040
Organism: Kaistella faecalis (Prokaryotes > Bacteria > Bacteroidota > Kaistella)
Derived from the reference map by orthology, which does not show that the pathway is active here.
Class: Metabolism > Lipid metabolism

[Reactions]
* Octadecanoyl-[acyl-carrier protein] => Oleoyl-[acyl-carrier protein]. Octadecanoyl-[acyl-carrier protein] + 2 Reduced ferredoxin + Oxygen + 2 H+ <=> Oleoyl-[acyl-carrier protein] + 2 Oxidized ferredoxin + 2 H2O (R03370, EC 1.14.19.2). Catalysed by acyl-[acyl-carrier protein] desaturase: LL667_00865.
* Stearoyl-CoA => Oleoyl-CoA. Stearoyl-CoA + 2 Ferrocytochrome b5 + Oxygen + 2 H+ <=> Oleoyl-CoA + 2 Ferricytochrome b5 + 2 H2O (R02222, EC 1.14.19.1). Catalysed by stearoyl-CoA desaturase (Delta-9 desaturase): LL667_03475.
* Palmitoyl-CoA => Palmitoleoyl-CoA. Palmitoyl-CoA + 2 Ferrocytochrome b5 + Oxygen + 2 H+ <=> Palmitoleoyl-CoA + 2 Ferricytochrome b5 + 2 H2O (R12173, EC 1.14.19.1). Catalysed by stearoyl-CoA desaturase (Delta-9 desaturase): LL667_03475.
